AGORA2 Leuconostoc argentinum KCTC 3773: Glycolysis/gluconeogenesis
Organism: Leuconostoc argentinum KCTC 3773
27 reactions and 32 genes.
Reactions are grouped by the subsystem they have in other AGORA2 strains.

1. 6-phospho-beta-glucosidase (6PHBG), EC 3.2.1.86
   H2O + Salicin 6-phosphate => 2-(Hydroxymethyl)phenol + D-Glucose 6-phosphate  (cytoplasm)
   Genes: g.28083.CDS.1203 or g.28083.CDS.1219 or g.28083.CDS.968

2. alpha-D-Glucose 6-phosphate ketol-isomerase (G6PI), EC 5.3.1.9
   D-Glucose 6-phosphate <=> beta-D-glucose 6-phosphate  (cytoplasm)
   Genes: g.28083.CDS.759

3. beta-D-Glucose 6-phosphate ketol-isomerase (G6PI3), EC 5.3.1.9
   beta-D-glucose 6-phosphate <=> D-Fructose 6-phosphate  (cytoplasm)
   Genes: g.28083.CDS.759

4. Phosphofructokinase (PFK), EC 2.7.1.11
   ATP + D-Fructose 6-phosphate => ADP + D-Fructose 1,6-bisphosphate + H+  (cytoplasm)

5. Fructose-Bisphosphate Aldolase (FBA), EC 4.1.2.13
   D-Fructose 1,6-bisphosphate <=> Dihydroxyacetone phosphate + Glyceraldehyde 3-phosphate  (cytoplasm)
   Genes: 886872.3.562_5.peg or 886872.3.563_5.peg

6. Triose-Phosphate Isomerase (TPI), EC 5.3.1.1
   Dihydroxyacetone phosphate <=> Glyceraldehyde 3-phosphate  (cytoplasm)
   Genes: 886872.3.1454_45.peg

7. Glyceraldehyde-3-Phosphate Dehydrogenase (GAPD), EC 1.2.1.12, 1.2.1.59
   Glyceraldehyde 3-phosphate + NAD+ + phosphate <=> 3-Phospho-D-glyceroyl phosphate + H+ + NADH  (cytoplasm)
   Genes: 886872.3.1413_11.peg

8. Phosphoglycerate Kinase (PGK), EC 2.7.2.3
   3-Phospho-D-glycerate + ATP <=> 3-Phospho-D-glyceroyl phosphate + ADP  (cytoplasm)
   Genes: 886872.3.1335_30.peg

9. Glucose-6-Phosphate Isomerase (PGI), EC 5.3.1.9
   D-Glucose 6-phosphate <=> D-Fructose 6-phosphate  (cytoplasm)
   Genes: 886872.3.7_27.peg

10. phosphoglucomutase (PGMT2), EC 5.4.2.2
   beta D-Glucose 1-phosphate <=> beta-D-glucose 6-phosphate  (cytoplasm)
   Genes: g.28083.CDS.584 or g.28083.CDS.584

11. Phosphoglucomutase (PGMT), EC 5.4.2.2, 5.4.2.5, 5.4.2.8
   D-Glucose 1-phosphate <=> D-Glucose 6-phosphate  (cytoplasm)
   Genes: g.28083.CDS.1166 or g.28083.CDS.584

12. Salicin 6 phosphate glucohydrolase (6PHBG2), EC 3.2.1.86
   H2O + Salicin 6-phosphate => 2-(Hydroxymethyl)phenol + beta-D-glucose 6-phosphate  (cytoplasm)
   Genes: g.28083.CDS.1203 or g.28083.CDS.1219 or g.28083.CDS.968 or g.28083.CDS.968 or g.28083.CDS.1203 or g.28083.CDS.1219

13. Arbutin 6-phosphate glucohydrolase (AB6PGH), EC 3.2.1.86
   Arbutin 6-phosphate + H2O => D-Glucose 6-phosphate + Hydroquinone  (cytoplasm)
   Genes: g.28083.CDS.1203 or g.28083.CDS.1219 or g.28083.CDS.968

14. Arbutin 6-phosphate glucohydrolase (AB6PGH2), EC 3.2.1.86
   Arbutin 6-phosphate + H2O => beta-D-glucose 6-phosphate + Hydroquinone  (cytoplasm)
   Genes: g.28083.CDS.1203 or g.28083.CDS.1219 or g.28083.CDS.968 or g.28083.CDS.968 or g.28083.CDS.1219 or g.28083.CDS.1203

15. alcohol dehydrogenase (ethanol) (ALCD2x), EC 1.1.1.1, 1.1.1.71
   Ethanol + NAD+ <=> Acetaldehyde + H+ + NADH  (cytoplasm)
   Genes: g.28083.CDS.32 or g.28083.CDS.657 or g.28083.CDS.657 or g.28083.CDS.32

16. 6-phospho-beta-glucosidase (BGLA1), EC 3.2.1.86
   6-Phospho-beta-D-glucosyl-(1,4)-D-glucose + H2O => D-Glucose 6-phosphate + D-glucose  (cytoplasm)
   Genes: g.28083.CDS.1219 or g.28083.CDS.1203 or g.28083.CDS.968 or g.28083.CDS.1203 or g.28083.CDS.1219 or g.28083.CDS.968

17. aldose 1-epimerase (glucose), reversible (GALM1r), EC 5.1.3.3
   beta D-glucose <=> D-glucose  (cytoplasm)
   Genes: g.28083.CDS.730 or g.28083.CDS.1015

18. Hexokinase (D-Glucose:ATP) (HEX1), EC 2.7.1.1, 2.7.1.2
   ATP + D-glucose => ADP + D-Glucose 6-phosphate + H+  (cytoplasm)
   Genes: 886872.3.peg.588

19. Enolase (ENO), EC 4.2.1.11
   D-Glycerate 2-phosphate <=> H2O + Phosphoenolpyruvate  (cytoplasm)
   Genes: 886872.3.1447_3.peg

20. Pyruvate Kinase (PYK), EC 2.7.1.40
   ADP + H+ + Phosphoenolpyruvate => ATP + Pyruvate  (cytoplasm)
   Genes: 886872.3.845_36.peg

21. L-Lactate Dehydrogenase (LDH_L), EC 1.1.1.27
   L-lactate + NAD+ <=> H+ + NADH + Pyruvate  (cytoplasm)
   Genes: g.28083.CDS.1227 or g.28083.CDS.1227

22. fructose-1-phosphate kinase (FRUK), EC 2.7.1.56
   ATP + D-Fructose 1-phosphate => ADP + D-Fructose 1,6-bisphosphate + H+  (cytoplasm)
   Genes: 886872.3.peg.1165

23. ATPD-glucose 6-phosphotransferase (HEXb), EC 2.7.1.1
   ATP + beta D-glucose => ADP + beta-D-glucose 6-phosphate + H+  (cytoplasm)
   Genes: g.28083.CDS.924

24. pyruvate dehydrogenase (dihydrolipoamide) reversible (PDHbr), EC 2.3.1.12
   S-Acetyldihydrolipoamide + CoA <=> Acetyl-CoA + dihydrolipoamide  (cytoplasm)
   Genes: g.28083.CDS.1151

25. pyruvate dehydrogenase (dihydrolipoamide dehydrogenase) (PDHc), EC 1.8.1.4
   dihydrolipoamide + NAD+ => H+ + lipoamide + NADH  (cytoplasm)
   Genes: g.28083.CDS.1689 or g.28083.CDS.10

26. Phosphofructokinase (PFK_2), EC 2.7.1.11
   ATP + D-Tagatose 6-phosphate => ADP + H+ + D-Tagatose 1,6-biphosphate  (cytoplasm)
   Genes: (g.28083.CDS.1744 and unknown gene) or g.28083.CDS.1144 or g.28083.CDS.1673 or g.28083.CDS.1328

27. Phosphoglycerate Mutase (PGM), EC 5.4.2.1, 5.4.2.11, 5.4.2.12
   D-Glycerate 2-phosphate <=> 3-Phospho-D-glycerate  (cytoplasm)
   Genes: 886872.3.1686_33.peg or 886872.3.394_33.peg or 886872.3.45_33.peg

Genes: g.28083.CDS.1203, g.28083.CDS.1219, g.28083.CDS.968, g.28083.CDS.32, g.28083.CDS.657, 886872.3.1447_3.peg, 886872.3.562_5.peg, 886872.3.563_5.peg, 886872.3.peg.1165, g.28083.CDS.759, g.28083.CDS.730, g.28083.CDS.1015, 886872.3.1413_11.peg, 886872.3.peg.588, g.28083.CDS.924, g.28083.CDS.1227, g.28083.CDS.1151, g.28083.CDS.1689, g.28083.CDS.10, g.28083.CDS.1744, g.28083.CDS.1144, g.28083.CDS.1673, g.28083.CDS.1328, 886872.3.7_27.peg, 886872.3.1335_30.peg, 886872.3.1686_33.peg, 886872.3.394_33.peg, 886872.3.45_33.peg, g.28083.CDS.1166, g.28083.CDS.584, 886872.3.845_36.peg, 886872.3.1454_45.peg